homogalacturonan biosynthesis

Organism: Mimulus guttatus
Source: MguttatusCyc enzyme list, placed on PMN pathways by enzyme name (computationally predicted pathway/genome database)

Steps:
1. a homogalacturonan + UDP-α-D-galacturonate => a homogalacturonan + UDP (EC 2.4.1.43; 2.4.1.43-RXN)
   enzyme: UDP-D-galacturonate:1,4-a-poly-D-galacturonate 4-a-D-galacturonosyltransferase, encoded by Migut.L01380, Migut.D00379, Migut.L01061, Migut.D00113, Migut.L01096, Migut.C00760, Migut.K00875, Migut.K01289, Migut.I00313, Migut.B00008, Migut.M01474, Migut.E00132, Migut.J00004, Migut.M00301, Migut.O00965, Migut.N00634, Migut.N02140, Migut.M01813, Migut.N02173, Migut.H01860, Migut.G00242, Migut.H01637, Migut.H00178, Migut.H00647, Migut.H00522, Migut.D01619
2. S-adenosyl-L-methionine + a homogalacturonan => methyl-esterified homogalacturonan + S-adenosyl-L-homocysteine + H+ (EC 2.1.1; RXN-2081)
   no enzyme is linked to this step in the database

Genes (26): Migut.L01380, Migut.D00379, Migut.L01061, Migut.D00113, Migut.L01096, Migut.C00760, Migut.K00875, Migut.K01289, Migut.I00313, Migut.B00008, Migut.M01474, Migut.E00132, Migut.J00004, Migut.M00301, Migut.O00965, Migut.N00634, Migut.N02140, Migut.M01813, Migut.N02173, Migut.H01860, Migut.G00242, Migut.H01637, Migut.H00178, Migut.H00647, Migut.H00522, Migut.D01619

Identifier: PWY-1061
Synonyms: pectin biosynthesis
Pathway class: Primary Cell Wall; Polysaccharide Biosynthesis
Linked pathways: UDP-α-D-galacturonate -> UDP-α-D-galacturonate biosynthesis II (from D-galacturonate) -> UDP-α-D-galacturonate biosynthesis I (from UDP-D-glucuronate)
Evidence in the reference record: experimental
References: PMID 11554482, 11553763, 10482684, 10805450, 15563616

Summary (from the reference record of this pathway):
Homogalacturonan (HGA) is a linear chain of 1,4-linked a-D-galacturonic acid residues in which some of the carboxyl groups are methyl esterified. HGA accounts for up to 60% of the pectin found in primary cell walls of all plants. To synthesize HGA, UDP-galacturonate is formed from UDP-glucuronate in the cytosol. UDP- galacturonate is then transported into the Golgi by a proposed UDP- galacturonate:UMP antiporter. The galacturonate residue is transferred onto a growing HGA chain. Some of the newly added galacturonate residues are methyl esterifed at the C-6 carboxyl group. Vesicles containing the newly synthesized HGA are targeted to and fuse with the plasmamembrane thereby releasing the HGA into the exocellular space for subsequent incorporation into the wall.
